EMBL GEMs Yuhushiella deserti CGMCC 4 5579: Membrane Lipid Metabolism
Organism: Yuhushiella deserti CGMCC 4 5579
50 reactions and 35 genes.
The model file names no subsystems; reactions are grouped by the subsystem or pathway that their identifiers have in BiGG, VMH, KEGG or MetaCyc, so a group may be only a fragment of its pathway.

1. Acetyl-CoA acyltransferase (hexadecanoyl-CoA), (r) (ACACT8r)
   3-Oxooctadecanoyl-CoA + Coenzyme A <=> Acetyl-CoA + Palmitoyl-CoA (n-C16:0CoA)  (cytosol)
   Genes: WP_092529184.1 or WP_092530112.1 or WP_092530808.1

2. Acetyl-CoA C-acetyltransferase (ACACT1r), EC 2.3.1.9
   2 Acetyl-CoA <=> Acetoacetyl-CoA + Coenzyme A  (cytosol)
   Genes: WP_092528966.1 or WP_092529184.1 or WP_092529794.1 or WP_092530112.1 or WP_092530358.1 or WP_092530808.1 or WP_092530818.1

3. 3-hydroxyacyl-CoA dehydrogenase (acetoacetyl-CoA) (HACD1), EC 1.1.1.35
   Acetoacetyl-CoA + H+ + Nicotinamide adenine dinucleotide - reduced <=> (S)-3-Hydroxybutanoyl-CoA + Nicotinamide adenine dinucleotide  (cytosol)
   Genes: WP_092529484.1

4. 3-hydroxyacyl-CoA dehydratase (3-hydroxybutanoyl-CoA) (ECOAH1), EC 4.2.1.55
   (S)-3-Hydroxybutanoyl-CoA <=> Crotonoyl-CoA + H2O  (cytosol)
   Genes: WP_092526986.1 or WP_092528822.1 or WP_092528924.1 or WP_092529338.1 or WP_092529870.1 or WP_092536188.1

5. Acyl-CoA dehydrogenase (butanoyl-CoA) (ACOAD1f), EC 1.3.99.3
   Butanoyl-CoA + Flavin adenine dinucleotide oxidized <=> Crotonoyl-CoA + Flavin adenine dinucleotide reduced  (cytosol)
   Genes: WP_092527305.1 or WP_092527308.1 or WP_092529355.1 or WP_092529606.1 or WP_092530162.1 or WP_092530990.1 or WP_092531564.1 or WP_092531566.1

6. 3-hydroxyacyl-CoA dehydrogenase (acetoacetyl-CoA) (HACD1i), EC 1.1.1.35
   (S)-3-Hydroxybutanoyl-CoA + Nicotinamide adenine dinucleotide => Acetoacetyl-CoA + H+ + Nicotinamide adenine dinucleotide - reduced  (cytosol)
   Genes: WP_092530313.1

7. 3-ketoacyl-CoA thiolase (KAT1), EC 2.3.1.9
   Acetoacetyl-CoA + Coenzyme A => 2 Acetyl-CoA  (cytosol)
   Genes: WP_092529184.1 or WP_092530112.1

8. Acetyl-CoA C-acyltransferase (butanoyl-CoA) (r) (ACACT2r), EC 2.3.1.9
   Acetyl-CoA + Butanoyl-CoA <=> 3-Oxohexanoyl-CoA + Coenzyme A  (cytosol)
   Genes: WP_092529184.1 or WP_092530112.1 or WP_092530808.1

9. 3-hydroxyacyl-CoA dehydrogenase (3-oxohexanoyl-CoA) (HACD2), EC 1.1.1.35
   3-Oxohexanoyl-CoA + H+ + Nicotinamide adenine dinucleotide - reduced <=> (S)-3-Hydroxyhexanoyl-CoA + Nicotinamide adenine dinucleotide  (cytosol)
   Genes: WP_092529484.1

10. 3-hydroxyacyl-CoA dehydratase (3-hydroxyhexanoyl-CoA) (ECOAH2), EC 4.2.1.74
   (S)-3-Hydroxyhexanoyl-CoA <=> H2O + Trans-Hex-2-enoyl-CoA  (cytosol)
   Genes: WP_092526986.1 or WP_092528822.1 or WP_092528924.1 or WP_092529338.1 or WP_092529870.1 or WP_092536188.1

11. Acyl-CoA dehydrogenase (hexanoyl-CoA) (ACOAD2f), EC 1.3.99.3
   Flavin adenine dinucleotide oxidized + Hexanoyl-CoA (n-C6:0CoA) <=> Flavin adenine dinucleotide reduced + Trans-Hex-2-enoyl-CoA  (cytosol)
   Genes: WP_092527305.1 or WP_092527308.1 or WP_092529355.1 or WP_092529606.1 or WP_092530162.1 or WP_092530990.1 or WP_092531564.1 or WP_092531566.1

12. 3-hydroxyacyl-CoA dehydrogenase (3-oxohexanoyl-CoA) (HACD2i), EC 1.1.1.35
   (S)-3-Hydroxyhexanoyl-CoA + Nicotinamide adenine dinucleotide => 3-Oxohexanoyl-CoA + H+ + Nicotinamide adenine dinucleotide - reduced  (cytosol)
   Genes: WP_092530313.1

13. Acetyl-CoA C-acyltransferase (hexanoyl-CoA) (r) (ACACT3r), EC 2.3.1.9
   Acetyl-CoA + Hexanoyl-CoA (n-C6:0CoA) <=> 3-Oxooctanoyl-CoA + Coenzyme A  (cytosol)
   Genes: WP_092529184.1 or WP_092530112.1 or WP_092530808.1

14. 3-hydroxyacyl-CoA dehydrogenase (3-oxooctanoyl-CoA) (HACD3), EC 1.1.1.35
   3-Oxooctanoyl-CoA + H+ + Nicotinamide adenine dinucleotide - reduced <=> (S)-3-Hydroxyoctanoyl-CoA + Nicotinamide adenine dinucleotide  (cytosol)
   Genes: WP_092529484.1

15. 3-hydroxyacyl-CoA dehydratase (3-hydroxyoctanoyl-CoA) (ECOAH3), EC 4.2.1.74
   (S)-3-Hydroxyoctanoyl-CoA <=> H2O + Trans-Oct-2-enoyl-CoA  (cytosol)
   Genes: WP_092526986.1 or WP_092528822.1 or WP_092528924.1 or WP_092529338.1 or WP_092529870.1 or WP_092536188.1

16. Acyl-CoA dehydrogenase (octanoyl-CoA) (ACOAD3f), EC 1.3.99.3
   Flavin adenine dinucleotide oxidized + Octanoyl-CoA (n-C8:0CoA) <=> Flavin adenine dinucleotide reduced + Trans-Oct-2-enoyl-CoA  (cytosol)
   Genes: WP_092527305.1 or WP_092527308.1 or WP_092529606.1 or WP_092530162.1 or WP_092530990.1 or WP_092531564.1 or WP_092531566.1

17. 3-hydroxyacyl-CoA dehydrogenase (3-oxooctanoyl-CoA) (HACD3i), EC 1.1.1.35
   (S)-3-Hydroxyoctanoyl-CoA + Nicotinamide adenine dinucleotide => 3-Oxooctanoyl-CoA + H+ + Nicotinamide adenine dinucleotide - reduced  (cytosol)
   Genes: WP_092530313.1

18. Acetyl-CoA C-acyltransferase (octanoyl-CoA) (r) (ACACT4r), EC 2.3.1.9
   Acetyl-CoA + Octanoyl-CoA (n-C8:0CoA) <=> 3-Oxodecanoyl-CoA + Coenzyme A  (cytosol)
   Genes: WP_092529184.1 or WP_092530112.1 or WP_092530808.1

19. 3-hydroxyacyl-CoA dehydrogenase (3-oxodecanoyl-CoA) (HACD4), EC 1.1.1.35
   3-Oxodecanoyl-CoA + H+ + Nicotinamide adenine dinucleotide - reduced <=> (S)-3-Hydroxydecanoyl-CoA + Nicotinamide adenine dinucleotide  (cytosol)
   Genes: WP_092529484.1

20. 3-hydroxyacyl-CoA dehydratase (3-hydroxydecanoyl-CoA) (ECOAH4), EC 4.2.1.74
   (S)-3-Hydroxydecanoyl-CoA <=> Trans-Dec-2-enoyl-CoA + H2O  (cytosol)
   Genes: WP_092526986.1 or WP_092528822.1 or WP_092528924.1 or WP_092529338.1 or WP_092529870.1 or WP_092536188.1

21. Acyl-CoA dehydrogenase (decanoyl-CoA) (ACOAD4f), EC 1.3.99.3
   Decanoyl-CoA (n-C10:0CoA) + Flavin adenine dinucleotide oxidized <=> Trans-Dec-2-enoyl-CoA + Flavin adenine dinucleotide reduced  (cytosol)
   Genes: WP_092527305.1 or WP_092527308.1 or WP_092529606.1 or WP_092530162.1 or WP_092530990.1 or WP_092531564.1 or WP_092531566.1

22. 3-hydroxyacyl-CoA dehydrogenase (3-oxodecanoyl-CoA) (HACD4i), EC 1.1.1.35
   (S)-3-Hydroxydecanoyl-CoA + Nicotinamide adenine dinucleotide => 3-Oxodecanoyl-CoA + H+ + Nicotinamide adenine dinucleotide - reduced  (cytosol)
   Genes: WP_092530313.1

23. Acetyl-CoA C-acyltransferase (dodecanoyl-CoA) (r) (ACACT6r), EC 2.3.1.9
   Acetyl-CoA + Dodecanoyl-CoA (n-C12:0CoA) <=> 3-Oxotetradecanoyl-CoA + Coenzyme A  (cytosol)
   Genes: WP_092529184.1 or WP_092530112.1 or WP_092530808.1

24. 3-hydroxyacyl-CoA dehydrogenase (3-oxotetradecanoyl-CoA) (HACD6), EC 1.1.1.35
   3-Oxotetradecanoyl-CoA + H+ + Nicotinamide adenine dinucleotide - reduced <=> (S)-3-Hydroxytetradecanoyl-CoA + Nicotinamide adenine dinucleotide  (cytosol)
   Genes: WP_092529484.1

25. 3-hydroxyacyl-CoA dehydratase (3-hydroxytetradecanoyl-CoA) (ECOAH6), EC 4.2.1.74
   (S)-3-Hydroxytetradecanoyl-CoA <=> H2O + Trans-Tetradec-2-enoyl-CoA  (cytosol)
   Genes: WP_092526986.1 or WP_092528822.1 or WP_092528924.1 or WP_092529338.1 or WP_092529870.1 or WP_092536188.1

26. Acyl-CoA dehydrogenase (tetradecanoyl-CoA) (ACOAD6f), EC 1.3.99.3
   Flavin adenine dinucleotide oxidized + Tetradecanoyl-CoA (n-C14:0CoA) <=> Flavin adenine dinucleotide reduced + Trans-Tetradec-2-enoyl-CoA  (cytosol)
   Genes: WP_092527305.1 or WP_092527308.1 or WP_092529606.1 or WP_092530162.1 or WP_092530990.1 or WP_092531564.1 or WP_092531566.1

27. 3-cis-2-trans-enoyl-CoA isomerase (CTECOAI6), EC 5.3.3.8
   Tetradecenoyl-CoA (n-C14:1CoA) <=> Trans-Tetradec-2-enoyl-CoA  (cytosol)
   Genes: WP_092526986.1 or WP_092528822.1 or WP_092528924.1 or WP_092529338.1 or WP_092529870.1 or WP_092536188.1

28. 3-hydroxyacyl-CoA dehydrogenase (3-oxotetradecanoyl-CoA) (HACD6i), EC 1.1.1.35
   (S)-3-Hydroxytetradecanoyl-CoA + Nicotinamide adenine dinucleotide => 3-Oxotetradecanoyl-CoA + H+ + Nicotinamide adenine dinucleotide - reduced  (cytosol)
   Genes: WP_092530313.1

29. Acetyl-CoA C-acyltransferase (tetradecanoyl-CoA) (r) (ACACT7r), EC 2.3.1.9
   Acetyl-CoA + Tetradecanoyl-CoA (n-C14:0CoA) <=> 3-Oxohexadecanoyl-CoA + Coenzyme A  (cytosol)
   Genes: WP_092529184.1 or WP_092530112.1 or WP_092530808.1

30. 3-hydroxyacyl-CoA dehydrogenase (3-oxohexadecanoyl-CoA) (HACD7), EC 1.1.1.35
   3-Oxohexadecanoyl-CoA + H+ + Nicotinamide adenine dinucleotide - reduced <=> (S)-3-Hydroxyhexadecanoyl-CoA + Nicotinamide adenine dinucleotide  (cytosol)
   Genes: WP_092529484.1

31. 3-hydroxyacyl-CoA dehydratase (3-hydroxyhexadecanoyl-CoA) (ECOAH7), EC 4.2.1.74
   (S)-3-Hydroxyhexadecanoyl-CoA <=> H2O + Trans-Hexadec-2-enoyl-CoA  (cytosol)
   Genes: WP_092526986.1 or WP_092528822.1 or WP_092528924.1 or WP_092529338.1 or WP_092529870.1 or WP_092536188.1

32. Acyl-CoA dehydrogenase (hexadecanoyl-CoA) (ACOAD7f), EC 1.3.99.3
   Flavin adenine dinucleotide oxidized + Palmitoyl-CoA (n-C16:0CoA) <=> Flavin adenine dinucleotide reduced + Trans-Hexadec-2-enoyl-CoA  (cytosol)
   Genes: WP_092527305.1 or WP_092527308.1 or WP_092529606.1 or WP_092530162.1 or WP_092530990.1 or WP_092531564.1 or WP_092531566.1

33. 3-cis-2-trans-enoyl-CoA isomerase (CTECOAI7), EC 5.3.3.8
   Hexadecenoyl-CoA (n-C16:1CoA) <=> Trans-Hexadec-2-enoyl-CoA  (cytosol)
   Genes: WP_092526986.1 or WP_092528822.1 or WP_092528924.1 or WP_092529338.1 or WP_092529870.1 or WP_092536188.1

34. 3-hydroxyacyl-CoA dehydrogenase (3-oxohexadecanoyl-CoA) (HACD7i), EC 1.1.1.35
   (S)-3-Hydroxyhexadecanoyl-CoA + Nicotinamide adenine dinucleotide => 3-Oxohexadecanoyl-CoA + H+ + Nicotinamide adenine dinucleotide - reduced  (cytosol)
   Genes: WP_092530313.1

35. Acetyl-CoA carboxylase (ACCOAC), EC 6.4.1.2
   Acetyl-CoA + ATP + Bicarbonate => ADP + H+ + Malonyl-CoA + Phosphate  (cytosol)
   Genes: (WP_092531062.1 and WP_092531207.1) or (WP_092535573.1 and WP_092535577.1 and WP_092535737.1)

36. Malonyl-CoA-ACP transacylase (MCOATA), EC 2.3.1.86
   Acyl carrier protein + Malonyl-CoA <=> Coenzyme A + Malonyl-[acyl-carrier protein]  (cytosol)
   Genes: WP_092526555.1

37. Beta-ketoacyl-ACP synthase (KAS14), EC 2.3.1.86
   Acetyl-ACP + H+ + Malonyl-[acyl-carrier protein] => Acyl carrier protein + Acetoacetyl-ACP + CO2  (cytosol)
   Genes: WP_092531213.1 or WP_092533026.1 or WP_092535592.1 or WP_092536182.1

38. Acetyl-CoA ACP transacylase (ACOATA), EC 2.3.1.86
   Acyl carrier protein + Acetyl-CoA <=> Acetyl-ACP + Coenzyme A  (cytosol)
   Genes: WP_092533026.1 or WP_092535592.1 or WP_092536182.1 or (WP_092531335.1 and WP_092533026.1)

39. Beta-ketoacyl-ACP synthase (2) (KAS15), EC 2.3.1.180
   Acetyl-CoA + H+ + Malonyl-[acyl-carrier protein] => Acetoacetyl-ACP + CO2 + Coenzyme A  (cytosol)
   Genes: WP_092533026.1 or WP_092535592.1

40. 3-hydroxy-myristoyl-ACP synthesis (KAS16)
   Dodecanoyl-ACP (n-C12:0ACP) + 2 H+ + Malonyl-[acyl-carrier protein] + Nicotinamide adenine dinucleotide phosphate - reduced => (R)-3-Hydroxytetradecanoyl-[acyl-carrier protein] + Acyl carrier protein + CO2 + Nicotinamide adenine dinucleotide phosphate  (cytosol)
   Genes: WP_092533237.1 and WP_092535592.1

41. Malonyl-ACP decarboxylase (MACPD), EC 4.1.1.87
   H+ + Malonyl-[acyl-carrier protein] => Acetyl-ACP + CO2  (cytosol)
   Genes: WP_092533026.1 or WP_092535592.1

42. Acyl-CoA dehydrogenase (dodecanoyl-CoA) (ACOAD5f), EC 1.3.99.3
   Dodecanoyl-CoA (n-C12:0CoA) + Flavin adenine dinucleotide oxidized => Trans-Dodec-2-enoyl-CoA + Flavin adenine dinucleotide reduced  (cytosol)
   Genes: WP_092527305.1 or WP_092527308.1 or WP_092529606.1 or WP_092530162.1 or WP_092530990.1 or WP_092531564.1 or WP_092531566.1

43. 3-hydroxyacyl-CoA dehydratase (3-hydroxydodecanoyl-CoA) (ECOAH5), EC 4.2.1.74
   (S)-3-Hydroxydodecanoyl-CoA <=> Trans-Dodec-2-enoyl-CoA + H2O  (cytosol)
   Genes: WP_092526986.1 or WP_092528822.1 or WP_092528924.1 or WP_092529338.1 or WP_092529870.1 or WP_092536188.1

44. Acyl-CoA dehydrogenase (octadecanoyl-CoA) (ACOAD8f)
   Flavin adenine dinucleotide oxidized + Stearoyl-CoA (n-C18:0CoA) <=> Flavin adenine dinucleotide reduced + Trans-Octadec-2-enoyl-CoA  (cytosol)
   Genes: WP_092527305.1 or WP_092527308.1 or WP_092529606.1 or WP_092530162.1 or WP_092530990.1 or WP_092531564.1 or WP_092531566.1

45. 3-cis-2-trans-enoyl-CoA isomerase (CTECOAI8), EC 5.3.3.8
   Octadecenoyl-CoA (n-C18:1CoA) <=> Trans-Octadec-2-enoyl-CoA  (cytosol)
   Genes: WP_092526986.1 or WP_092528822.1 or WP_092528924.1 or WP_092529338.1 or WP_092529870.1 or WP_092536188.1

46. 3-hydroxyacyl-CoA dehydratase (3-hydroxyoctadecanoyl-CoA) (ECOAH8), EC 4.2.1.134
   (S)-3-Hydroxyoctadecanoyl-CoA <=> H2O + Trans-Octadec-2-enoyl-CoA  (cytosol)
   Genes: WP_092526986.1 or WP_092528822.1 or WP_092528924.1 or WP_092529338.1 or WP_092529870.1 or WP_092536188.1

47. 3-hydroxyacyl-CoA dehydrogenase (3-oxooctadecanoyl-CoA), peroxisomal (HACD8), EC 1.1.1.35
   3-Oxooctadecanoyl-CoA + H+ + Nicotinamide adenine dinucleotide - reduced <=> (S)-3-Hydroxyoctadecanoyl-CoA + Nicotinamide adenine dinucleotide  (cytosol)
   Genes: WP_092529484.1

48. Acetyl-CoA C-acyltransferase (decanoyl-CoA) (r) (ACACT5r), EC 2.3.1.9
   3-Oxododecanoyl-CoA + Coenzyme A => Acetyl-CoA + Decanoyl-CoA (n-C10:0CoA)  (cytosol)
   Genes: WP_092529184.1 or WP_092530112.1 or WP_092530808.1

49. 3-hydroxyacyl-CoA dehydrogenase (3-oxododecanoyl-CoA) (HACD5), EC 1.1.1.35
   3-Oxododecanoyl-CoA + H+ + Nicotinamide adenine dinucleotide - reduced <=> (S)-3-Hydroxydodecanoyl-CoA + Nicotinamide adenine dinucleotide  (cytosol)
   Genes: WP_092529484.1

50. 3-hydroxyacyl-CoA dehydrogenase (3-oxododecanoyl-CoA) (HACD5i), EC 1.1.1.35
   (S)-3-Hydroxydodecanoyl-CoA + Nicotinamide adenine dinucleotide => 3-Oxododecanoyl-CoA + H+ + Nicotinamide adenine dinucleotide - reduced  (cytosol)
   Genes: WP_092530313.1